Organism: Hordeum vulgare
Source: MapMan bin assignment (PLAZA 5.0)

Genes assigned to this bin (1):
- Horvu_MOREX_4H01G071200

MapMan bin: DNA damage response > nucleotide excision repair (NER) > multi-functional TFIIh complex > CAK kinase module > cyclin subunit
Identifier: 14.6.3.1.2
Parent bin: DNA damage response > nucleotide excision repair (NER) > multi-functional TFIIh complex > CAK kinase module
